A KEGG organism pathway
Organism: Fontisubflavum oceani (Prokaryotes > Bacteria > Alphaproteobacteria > Fontisubflavum)
Genes are placed on KEGG's reference pathway by orthology. The organism may not use every step.

## Reactions
- L-Aspartate => 4-Phospho-L-aspartate. ATP + L-Aspartate <=> ADP + 4-Phospho-L-aspartate (R00480, EC 2.7.2.4). Catalysed by aspartate kinase: QTA57_00355.
- Sulfate => Adenylyl sulfate. ATP + Sulfate <=> Diphosphate + Adenylyl sulfate (R00529, EC 2.7.7.4). Catalysed by sulfate adenylyltransferase: QTA57_09265.
- Pyruvate + L-Aspartate 4-semialdehyde => (2S,4S)-4-Hydroxy-2,3,4,5-tetrahydrodipicolinate. L-Aspartate 4-semialdehyde + Pyruvate <=> (2S,4S)-4-Hydroxy-2,3,4,5-tetrahydrodipicolinate + H2O (R10147, EC 4.3.3.7). Catalysed by 4-hydroxy-tetrahydrodipicolinate synthase: dapA (QTA57_06575), QTA57_07685, QTA57_11455, QTA57_15300, QTA57_15365.
- (2S,4S)-4-Hydroxy-2,3,4,5-tetrahydrodipicolinate => 2,3,4,5-Tetrahydrodipicolinate. 2,3,4,5-Tetrahydrodipicolinate + NAD+ + H2O <=> (2S,4S)-4-Hydroxy-2,3,4,5-tetrahydrodipicolinate + NADH + H+ (R04198, EC 1.17.1.8). Catalysed by 4-hydroxy-tetrahydrodipicolinate reductase: dapB (QTA57_04020).
- (2S,4S)-4-Hydroxy-2,3,4,5-tetrahydrodipicolinate => 2,3,4,5-Tetrahydrodipicolinate. 2,3,4,5-Tetrahydrodipicolinate + NADP+ + H2O <=> (2S,4S)-4-Hydroxy-2,3,4,5-tetrahydrodipicolinate + NADPH + H+ (R04199, EC 1.17.1.8). Catalysed by 4-hydroxy-tetrahydrodipicolinate reductase: dapB.

## Other genes on the map
- QTA57_04400: aspartate-semialdehyde dehydrogenase [K00133; EC 1.2.1.11]

Name of this pathway: Monobactam biosynthesis - Fontisubflavum oceani
KEGG pathway rhoc00261
Class: Metabolism > Biosynthesis of other secondary metabolites

Monobactams are beta-lactam antibiotics containing a monocyclic beta-lactam nucleus, which is structurally different from penicillin and cephalosporin core structures with another fused ring. This diagram shows biosynthesis of nocardicin A, a naturally occurring monobactam, via the pentapeptide formed by condensation of L-4-hydroxyphenylglycine (L-pHPG), L-arginine and L-serine. Other naturally occurring monobactams are also shown but the biosynthetic pathway is not yet fully characterized. Sulfazecin and other 3-aminomonobactamic acid derivatives are derived from serine or threonine, and tabtoxinine-beta-lactam is a phytotoxin. Aztreonam, a synthetic monobactam originally isolated as SQ 26,180 from Chromobacterium violaceum, is the first clinically used monobactam.
